Organism: Leptospira ilyithenensis. Proteins placed by automatic annotation (unreviewed entries).

Sub-pathway: heme O from protoheme
Step 1 of 1: heme o synthase (EC 2.5.1.141). Genes: cyoE (EHS11_17735, A0A4R9LP08)
  heme b + (2E,6E)-farnesyl diphosphate + H2O = Fe(II)-heme o + diphosphate [RHEA:28070]

Pathway: heme O biosynthesis (porphyrin-containing compound metabolism) in Leptospira ilyithenensis.
